Organism: Campylobacter corcagiensis. Proteins placed by automatic annotation (unreviewed entries).

Member: acyl phosphate:glycerol-3-phosphate acyltransferase (EC 2.3.1.275). Genes: plsY (IMC76_02525, A0A7M1LGI5)
  an acyl phosphate + sn-glycerol 3-phosphate = a 1-acyl-sn-glycero-3-phosphate + phosphate [RHEA:34075]
Member: phosphate acyltransferase (EC 2.3.1.274). Genes: plsX (IMC76_02565, A0A7M1LIB9)
  a fatty acyl-[ACP] + phosphate = an acyl phosphate + holo-[ACP] [RHEA:42292]

Pathway: phospholipid metabolism (lipid metabolism) in Campylobacter corcagiensis.
